Organism: Chlamydomonas reinhardtii
Source: MapMan bin assignment (PLAZA 5.0)

Genes assigned to this bin (1):
- CHLRE_09g408900v5 (uncharacterized protein)

MapMan bin: Cell cycle organisation > mitosis and meiosis > chromatin condensation > condensin II complex > component CAP-H2
Identifier: 13.3.1.3.3
Parent bin: Cell cycle organisation > mitosis and meiosis > chromatin condensation > condensin II complex
